7,8-dihydroneopterin triphosphate biosynthesis in Acanthopleuribacter pedis

Class: Cofactor biosynthesis. Proteins placed by automatic annotation (unreviewed entries).

Sub-pathway: 7,8-dihydroneopterin triphosphate from GTP
Step 1 of 1: GTP cyclohydrolase I (EC 3.5.4.16). Genes: folE (J3U88_19835, A0A8J7QMJ3), folE (J3U88_14445, A0A8J7U5U4)
  GTP + H2O = 7,8-dihydroneopterin 3'-triphosphate + formate + H(+) [RHEA:17473]
